Organism: Schrenkiella parvula
Source: MapMan bin assignment (PLAZA 5.0)

Genes assigned to this bin (2):
- Sp4g20780
- Sp6g39180

MapMan bin: Nutrient uptake > metal homeostasis > iron > long-distance iron transport > ferric cation chelator protein (FPN)
Identifier: 25.4.2.5.2
Parent bin: Nutrient uptake > metal homeostasis > iron > long-distance iron transport
